One subsystem of AGORA2 Acinetobacter sp WC 141, a genome-scale metabolic model of Acinetobacter sp WC 141, version 2.01: 17 reactions and 20 genes.

1. ATP phosphoribosyltransferase, EC 2.4.2.17
   ATP + 5-Phospho-alpha-D-ribose 1-diphosphate => Diphosphate + 1-(5-Phosphoribosyl)-ATP  (cytosol)
   Genes: 903915.3.1845_1.peg or 903915.3.925_2.peg

2. phosphoribosyl-ATP pyrophosphatase, EC 3.6.1.31
   Water + 1-(5-Phosphoribosyl)-ATP => proton + Diphosphate + 1-(5-Phosphoribosyl)-AMP  (cytosol)
   Genes: 903915.3.3232_5_4.peg

3. phosphoribosyl-AMP cyclohydrolase, EC 3.5.4.19
   Water + 1-(5-Phosphoribosyl)-AMP => 1-(5-Phosphoribosyl)-5-[(5-phosphoribosylamino)methylideneamino]imidazole-4-carboxamide  (cytosol)
   Genes: 903915.3.3232_5_4.peg

4. 1-(5-phosphoribosyl)-5-[(5-phosphoribosylamino)methylideneamino)imidazole-4-carboxamide isomerase, EC 5.3.1.16
   1-(5-Phosphoribosyl)-5-[(5-phosphoribosylamino)methylideneamino]imidazole-4-carboxamide <=> 5-[(5-phospho-1-deoxyribulos-1-ylamino)methylideneamino]-1-(5-phosphoribosyl)imidazole-4-carboxamide  (cytosol)
   Genes: 903915.3.2595_6.peg

5. Imidazole-glycerol-3-phosphate synthase, EC 2.4.2.-
   L-glutamine + 5-[(5-phospho-1-deoxyribulos-1-ylamino)methylideneamino]-1-(5-phosphoribosyl)imidazole-4-carboxamide => 5-Amino-1-(5-Phospho-D-ribosyl)imidazole-4-carboxamide + D-erythro-1-(Imidazol-4-yl)glycerol 3-phosphate + L-glutamate + proton  (cytosol)
   Genes: 903915.3.2598_7.peg

6. imidazoleglycerol-phosphate dehydratase, EC 4.2.1.19
   D-erythro-1-(Imidazol-4-yl)glycerol 3-phosphate => Water + 3-(Imidazol-4-yl)-2-oxopropyl phosphate  (cytosol)
   Genes: 903915.3.2599_8.peg

7. Histidinol-phosphate aminotransferase (EC 2.6.1.9)
   2-Oxoglutarate + L-Histidinol phosphate <=> L-glutamate + 3-(Imidazol-4-yl)-2-oxopropyl phosphate  (cytosol)
   Genes: 903915.3.1847_9.peg

8. histidinol-phosphatase, EC 3.1.3.15
   Water + L-Histidinol phosphate => L-Histidinol + hydrogenphosphate  (cytosol)

9. histidinol dehydrogenase, EC 1.1.1.23
   Water + L-Histidinol + 2 Nicotinamide adenine dinucleotide => 3 proton + L-histidine + 2 Nicotinamide adenine dinucleotide - reduced  (cytosol)
   Genes: 903915.3.1846_15.peg

10. Histidase, EC 4.3.1.3
   L-histidine => Ammonium + Urocanate  (cytosol)
   Genes: ACINWC141_RS11840

11. Urocanase, EC 4.2.1.49
   Water + Urocanate => 4-Imidazolone-5-propanoate  (cytosol)
   Genes: ACINWC141_RS11845

12. Imidazolonepropionase, EC 3.5.2.7
   4-Imidazolone-5-propanoate + Water => N-Formimidoyl-L-glutamate + proton  (cytosol)
   Genes: ACINWC141_RS11830

13. formimidoylglutamase, EC 3.5.3.8
   N-Formimidoyl-L-glutamate + Water + proton => Formamide + L-glutamate  (cytosol)
   Genes: ACINWC141_RS11825

14. L-histidinol:NAD+ oxidoreductase
   L-Histidinol + Nicotinamide adenine dinucleotide <=> proton + L-Histidinal + Nicotinamide adenine dinucleotide - reduced  (cytosol)
   Genes: ACINWC141_RS09375

15. L-histidinal:NAD+ oxidoreductase
   Water + L-Histidinal + Nicotinamide adenine dinucleotide => 2 proton + L-histidine + Nicotinamide adenine dinucleotide - reduced  (cytosol)
   Genes: ACINWC141_RS09375

16. Imidazole Acetaldeyde Dehydrogenase, EC 1.2.1.3
   Water + imidazole-4-acetaldehyde + Nicotinamide adenine dinucleotide => 2 proton + imidazol-4-ylacetate + Nicotinamide adenine dinucleotide - reduced  (cytosol)
   Genes: ACINWC141_RS03035 or ACINWC141_RS13010 or ACINWC141_RS02835 or ACINWC141_RS00205 or ACINWC141_RS17440

17. iad[c] amidohydrolase, EC 3.5.1.4
   Water + Indole-3-acetamide => indole-3-acetate + Ammonium  (cytosol)
   Genes: ACINWC141_RS03240 or ACINWC141_RS15555

Genes: 903915.3.1845_1.peg, 903915.3.925_2.peg, ACINWC141_RS11825, ACINWC141_RS11840, 903915.3.1846_15.peg, ACINWC141_RS09375, 903915.3.1847_9.peg, 903915.3.2598_7.peg, 903915.3.2599_8.peg, ACINWC141_RS03035, ACINWC141_RS13010, ACINWC141_RS02835, ACINWC141_RS00205, ACINWC141_RS17440, ACINWC141_RS03240, ACINWC141_RS15555, ACINWC141_RS11830, 903915.3.3232_5_4.peg, 903915.3.2595_6.peg, ACINWC141_RS11845

Subsystem: Histidine metabolism